L-arginine biosynthesis in Tautonia sociabilis

Class: Amino-acid biosynthesis. Proteins placed by automatic annotation (unreviewed entries).

Sub-pathway: N(2)-acetyl-L-ornithine from L-glutamate
Step 1 of 4: amino-acid N-acetyltransferase (EC 2.3.1.1); glutamate N-acetyltransferase (EC 2.3.1.35). Genes: argJ (TsocGM_19075, A0A432MFR3)
  L-glutamate + acetyl-CoA = N-acetyl-L-glutamate + CoA + H(+) [RHEA:24292]
  N(2)-acetyl-L-ornithine + L-glutamate = N-acetyl-L-glutamate + L-ornithine [RHEA:15349]
Step 2 of 4: acetylglutamate kinase (EC 2.7.2.8). Genes: argB (TsocGM_19135, A0A432MFR2)
  N-acetyl-L-glutamate + ATP = N-acetyl-L-glutamyl 5-phosphate + ADP [RHEA:14629]
Step 3 of 4: N-acetyl-gamma-glutamyl-phosphate reductase (EC 1.2.1.38). Genes: argC (TsocGM_09185, A0A432ML16)
  N-acetyl-L-glutamate 5-semialdehyde + phosphate + NADP(+) = N-acetyl-L-glutamyl 5-phosphate + NADPH + H(+) [RHEA:21588]
Step 4 of 4: acetylornithine transaminase (EC 2.6.1.11). Genes: argD (TsocGM_19130, A0A432MFN6)
  N(2)-acetyl-L-ornithine + 2-oxoglutarate = N-acetyl-L-glutamate 5-semialdehyde + L-glutamate [RHEA:18049]

Sub-pathway: carbamoyl phosphate from bicarbonate
Step 1 of 1: carbamoyl-phosphate synthase (glutamine-hydrolyzing) (EC 6.3.5.5). Genes: carA (TsocGM_16705, A0A432MGX6)
  hydrogencarbonate + L-glutamine + 2 ATP + H2O = carbamoyl phosphate + L-glutamate + 2 ADP + phosphate + 2 H(+) [RHEA:18633]
  L-glutamine + H2O = L-glutamate + NH4(+) [RHEA:15889]
Step 1 of 1: carbamoyl-phosphate synthase (glutamine-hydrolyzing) (EC 6.3.5.5); carbamoyl-phosphate synthase (ammonia) (EC 6.3.4.16). Genes: carB (TsocGM_06810, A0A432MMA9)
  hydrogencarbonate + L-glutamine + 2 ATP + H2O = carbamoyl phosphate + L-glutamate + 2 ADP + phosphate + 2 H(+) [RHEA:18633]
  hydrogencarbonate + NH4(+) + 2 ATP = carbamoyl phosphate + 2 ADP + phosphate + 2 H(+) [RHEA:18029]

Sub-pathway: L-arginine from L-ornithine and carbamoyl phosphate
Step 2 of 3: argininosuccinate synthase (EC 6.3.4.5). Genes: argG (TsocGM_11270, A0A432MJK0)
  L-citrulline + L-aspartate + ATP = 2-(N(omega)-L-arginino)succinate + AMP + diphosphate + H(+) [RHEA:10932]
Step 3 of 3: argininosuccinate lyase (EC 4.3.2.1). Genes: argH (TsocGM_22110, A0A432ME36)
  2-(N(omega)-L-arginino)succinate = fumarate + L-arginine [RHEA:24020]
